Lipoic acid metabolism in Anolis carolinensis
Subsystem of Path2Models BMID000000141339, a genome-scale metabolic model of Anolis carolinensis. It holds 3 reactions and 2 genes.
The model assigns no subsystems; reactions are grouped by the KEGG pathway of their KEGG reaction, so a group may be only a fragment of its pathway. Arrows are two-way because the pipeline did not curate directions.

1. octanoyl-[acp]:sulfur sulfurtransferase, EC 2.8.1.8
   2 5'-deoxyadenosine + 2 L-methionine zwitterion + Lipoyl-[acp] <=> 2 S-adenosyl-L-methionine + 2 a sulfur acceptor + octanoyl-[acyl-carrier protein]  (intracellular)
   Genes: lias

2. protein N6-(octanoyl)lysine:sulfur sulfurtransferase, EC 2.8.1.8
   2 5'-deoxyadenosine + 2 L-methionine zwitterion + a [lipoyl-carrier protein] N6-lipoyl-L-lysine <=> 2 S-adenosyl-L-methionine + Protein N6-(octanoyl)lysine + 2 a sulfur acceptor  (intracellular)
   Genes: lias

3. R07771, EC 2.7.7.63
   AMP + a [lipoyl-carrier protein] N6-lipoyl-L-lysine <=> lipoyl-AMP(1-) + apoprotein  (intracellular)
   Genes: lipt1